Organism: Cicer arietinum
Source: PlantRegMap
Method: promoter scan with the factor's binding motif, no further support

Genes with the motif in their promoter (186):
LOC101506157 LOC101515428 LOC101515642 LOC101504928 LOC101507801 LOC101489463 LOC101503091 LOC101497526 LOC101505054 LOC101497659 LOC101498472 LOC101512946 LOC105852973 LOC101491679 LOC105851751 LOC101514239 LOC101496200 LOC101507277 LOC101497089 LOC101505045 LOC101490653 LOC101496637 LOC101491592 LOC105851415 LOC101494274
LOC101508162 LOC101508566 LOC101492646 LOC101493744 LOC101495703 LOC101510607 LOC101492105 LOC101495573 LOC101513974 LOC101499531 LOC105852163 LOC101489118 LOC101509923 LOC101491034 LOC101500635 LOC101512654 LOC101504211 LOC101499315 LOC101505161 LOC101499587 LOC101495045 LOC101503237 LOC101490839 LOC105851436 LOC101501035
LOC101496258 LOC101513003 LOC101495332 LOC101503220 LOC101499059 LOC105852123 LOC101508436 LOC101513096 LOC101512220 LOC101508322 LOC101505313 LOC101513017 LOC101507859 LOC101500135 LOC101490911 LOC101514454 LOC101497272 LOC101495462 LOC101488868 LOC101503509 LOC101489030 LOC101509136 LOC101490467 LOC101507528 LOC101497866
LOC101499144 LOC101506989 LOC101490043 LOC101499380 LOC101505262 LOC101512781 LOC101510999 LOC101508235 LOC101515503 LOC101493669 UGT73F7 LOC101502390 LOC101498159 LOC101492399 LOC101496623 LOC101491349 LOC101492065 LOC101513038 LOC105851368 LOC101494157 LOC101503264 LOC105851285 LOC101512082 LOC101510364 LOC101502062
LOC101495321 LOC101515054 LOC101498775 LOC101508948 LOC101498188 LOC101509424 LOC101509968 LOC101506586 LOC101506835 LOC101510199 LOC105852087 LOC101506649 LOC101496714 LOC101514251 LOC101492605 TRNAS-GCU LOC101499198 LOC101495471 LOC101514443 LOC101508553 LOC105852715 LOC101513092 LOC101488630 LOC101508759 LOC101507937
LOC101491259 UGT85K8 LOC101491587 LOC101514179 LOC101500534 LOC101499261 LOC101503526 LOC101498926 LOC101499591 LOC101499485 LOC101496363 LOC101492205 TRNAN-GUU LOC101507303 LOC105851136 LOC101494178 LOC101489096 LOC101504525 LOC101488278 LOC105852563 LOC105851281 LOC101508370 LOC105851990 LOC101511267 LOC101491081
LOC101503868 LOC105852928 LOC101495519 LOC101503313 LOC101489917 LOC101503538 LOC105851404 LOC101496942 LOC101497847 LOC101511213 LOC101498179 LOC101506181 LOC101491596 LOC101498561 LOC101502196 LOC101500721 LOC101504470 LOC101493068 LOC101490824 LOC101492161 LOC101505473 LOC101505283 LOC101497857 LOC101491329 LOC105851760
LOC101499965 LOC101505619 LOC105852353 LOC101514109 LOC105852457 LOC101494325 LOC101507135 LOC101498946 LOC101501881 LOC101491933 TRNAF-GAA

Regulon: LOC101512064 targets
Product: squamosa promoter-binding-like protein 1
